MapMan bin: RNA biosynthesis > transcriptional regulation > transcription factor (S1Fa)
Species: Tarenaya hassleriana
Database: MapMan bin assignment (PLAZA 5.0)
Identifier: 15.5.31
Parent bin: RNA biosynthesis > transcriptional regulation

Genes assigned to this bin (3):
- THA.LOC104806498
- THA.LOC104823451
- THA.LOC104805286
